MapMan bin: Protein biosynthesis > ribosome biogenesis > small ribosomal subunit (SSU) > SSU processome > pre-40S ribosomal subunit nuclear assembly > UtpA module > assembly factor (UTP4/PCN)
Species: Eragrostis curvula
Database: MapMan bin assignment (PLAZA 5.0)
Identifier: 17.1.3.2.1.2.1
Parent bin: Protein biosynthesis > ribosome biogenesis > small ribosomal subunit (SSU) > SSU processome > pre-40S ribosomal subunit nuclear assembly > UtpA module

Genes assigned to this bin (2):
- EJB05_04681
- EJB05_04697
